Organism: Polycladomyces abyssicola. Proteins placed by automatic annotation (unreviewed entries).

Sub-pathway: sn-glycerol 3-phosphate from glycerol
Step 1 of 1: glycerol kinase (EC 2.7.1.30). Genes: glpK (JIR001_13400, A0A8D5ZN37)
  glycerol + ATP = sn-glycerol 3-phosphate + ADP + H(+) [RHEA:21644]

Sub-pathway: glycerone phosphate from sn-glycerol 3-phosphate (anaerobic route)
Step 1 of 1: glycerol-3-phosphate dehydrogenase (EC 1.1.5.3). Genes: glpD (JIR001_13410, A0A8D5ZNP5)
  a quinone + sn-glycerol 3-phosphate = dihydroxyacetone phosphate + a quinol [RHEA:18977]

Pathway: glycerol degradation via glycerol kinase pathway (polyol metabolism) in Polycladomyces abyssicola.
